# Phytohormone action > jasmonic acid > biosynthesis > 13-lipoxygenase (LOX)

Organism: Chenopodium quinoa
Source: MapMan bin assignment (MapMan store resource 546)

Genes assigned to this bin (13):
aur62000072-ra, aur62000073-ra, aur62000074-ra, aur62000077-ra, aur62001467-ra, aur62002817-ra, aur62005581-ra, aur62009902-ra, aur62019246-ra, aur62019247-ra, aur62019248-ra, aur62019249-ra, aur62024149-ra

Identifier: 11.7.1.2
Parent bin: Phytohormone action > jasmonic acid > biosynthesis
